Organism: Acer truncatum
Source: MapMan bin assignment (PLAZA 5.0)

Genes assigned to this bin (1):
- Atru.chr3.2242

MapMan bin: RNA processing > organelle machinery > post-transcriptional gene expression regulation > plastidial mRNA processing factor (SOT5)
Identifier: 16.11.5.10
Parent bin: RNA processing > organelle machinery > post-transcriptional gene expression regulation
